Methylglyoxal Degradation II (SMP0531617)

Organism: Odoribacter laneus YIT 12061
Category: Metabolite Pathway / Metabolic
Propagated by homology from SMP0002096

Description:
The most common pathway for methylglyoxal detoxification is the glyoxalase system, which is composed of two enzymes that together convert methylglyoxal to (R)-lactate in the presence of glutathione. However, in E. coli, a single enzyme, glyoxalase III, catalyzes this conversion in a single step without involvement of glutathione. Activity of glyoxalase III increases at the transition to stationary phase and expression is dependent on RpoS, suggesting that this pathway may be important during stationary phase. (EcoCyc)

Compounds and other labels in the diagram:
Acetyl-CoA; an ubiquinol ; D-Lactic acid; L-Threonine; Protein; Pyruvaldehyde; Pyruvate; Pyruvic acid; ubiquinone